Chromatin organisation > post-translational histone modification > histone lysine methylation > JmjC group histone demethylase activities > histone demethylase (PKDM7)
Selaginella moellendorffii, MapMan bin assignment (PLAZA 5.0)

Identifier: 12.3.3.8.4
Parent bin: Chromatin organisation > post-translational histone modification > histone lysine methylation > JmjC group histone demethylase activities

Genes assigned to this bin (2):
- SMO118G0098
- SMO147G0379
